Organism: Oryza meridionalis

Inferred computationally, by protein orthology, from the curated rice pathway; names of forms and residue numbers follow that pathway's proteins.

Steps (the source gives no order):

Reaction 1: Formation of L-Gln from L-Glu in cytosol
Reaction: NH3 + ATP + L-Glu -> ADP + L-Gln + Pi
Compartment: cytosol
Catalyst: glutamate-ammonia ligase, glutamine synthetase activity (EC 6.3.1.2)
Where:
  L-Glu = L-glutamate(1-)
  L-Gln = L-glutamine zwitterion
  glutamate-ammonia ligase = any of OMERI03G08350, OMERI03G28390, OMERI02G30370
Leads on, in another pathway, to: L-glutamine+2-oxaloglutarate+ 2 reduced ferredoxins->2 L-glutamate+2 oxidized ferredoxins; glutamate synthesis (NADH dependent) plastidic

Reaction 2: nitrate reductase (NADH)
Reaction: H+ + NADH + NO3- -> H2O + NAD+ + Nitrite
Compartment: cytosol
Catalyst: nitrate reductase, nitrate reductase (NADH) activity (EC 1.7.1.1)
Where:
  NO3- = nitrate
  nitrate reductase = any of OMERI02G32420, OMERI08G14230

Members (5): OMERI02G30370, OMERI02G32420, OMERI03G08350, OMERI03G28390, OMERI08G14230

These steps make up the pathway: Nitrate assimilation
Plant Reactome R-OME-1119291; GO: nitrate assimilation (GO:0042128)

Part of: Inorganic nutrients metabolism